Organism: Debaryomyces fabryi. Proteins placed by automatic annotation (unreviewed entries).

Other members. Genes: AC631_01378 (A0A0V1Q370)

Pathway: L-phenylalanine biosynthesis (amino-acid biosynthesis) in Debaryomyces fabryi.
